One subsystem of EMBL GEMs Ensifer sojae CCBAU 05684, a genome-scale metabolic model of Ensifer sojae CCBAU 05684: 8 reactions and 12 genes.
The model file names no subsystems; reactions are grouped by the subsystem or pathway that their identifiers have in BiGG, VMH, KEGG or MetaCyc, so a group may be only a fragment of its pathway.

reaction | equation | compartment | EC | gene rule | PMID
Acetyl-CoA synthetase | Acetate + ATP + CoA => Acetyl-CoA + AMP + Diphosphate | cytosol | 6.2.1.1 | WP_034851921.1 or WP_034852657.1 or WP_034857331.1 | -
Phosphotransacetylase | Acetyl-CoA + Phosphate <=> Acetyl phosphate + CoA | cytosol | 2.3.1.8 | - | -
D-Lactaldehyde NAD+ oxidoreductase (glutathione-formylating) | Reduced glutathione + D-Lactaldehyde + NAD+ <=> H+ + (R)-S-Lactoylglutathione + NADH | cytosol | - | WP_034858990.1 | -
D-lactate dehydrogenase | D-Lactate + NAD+ <=> H+ + NADH + Pyruvate | cytosol | 1.1.1.28 | WP_034855293.1 | -
Pyruvate flavodoxin oxidoreductase | CoA + H+ + Pyruvate + Flavodoxin (oxidized) - obsolete => Acetyl-CoA + CO2 + Flavodoxin (reduced) - obsolete | cytosol | 1.2.7.-, 1.2.7.1 | (WP_034854275.1 and WP_034854509.1) or (WP_034854509.1 and WP_034855405.1) | -
Oxaloacetate decarboxylase | H+ + Oxaloacetate => CO2 + Pyruvate | cytosol | 4.1.1.3 | WP_034855771.1 | -
Alcohol dehydrogenase  reverse rxn  acetaldehyde   ethanol | Acetaldehyde + H+ + NADH => Ethanol + NAD+ | cytosol | 1.1.1.71 | WP_034851296.1 or WP_034851999.1 | -
Alcohol dehydrogenase (ethanol) | Ethanol + NAD+ <=> Acetaldehyde + H+ + NADH | cytosol | 1.1.1.71 | WP_034851296.1 or WP_034851999.1 or WP_034858990.1 or WP_034859952.1 | -

Subsystem: Pyruvate metabolism